Monobactam biosynthesis - Deinococcus ficus
KEGG pathway dfc00261
Organism: Deinococcus ficus (Prokaryotes > Bacteria > Deinococcota > Deinococcus)
Derived from the reference map by orthology, which does not show that the pathway is active here.
Class: Metabolism > Biosynthesis of other secondary metabolites

Reactions:
* L-Aspartate => 4-Phospho-L-aspartate. ATP + L-Aspartate <=> ADP + 4-Phospho-L-aspartate (R00480, EC 2.7.2.4). Catalysed by aspartate kinase: DFI_06940.
* Sulfate => Adenylyl sulfate. ATP + Sulfate <=> Diphosphate + Adenylyl sulfate (R00529, EC 2.7.7.4). Catalysed by sulfate adenylyltransferase: DFI_17110.
* Pyruvate + L-Aspartate 4-semialdehyde => (2S,4S)-4-Hydroxy-2,3,4,5-tetrahydrodipicolinate. L-Aspartate 4-semialdehyde + Pyruvate <=> (2S,4S)-4-Hydroxy-2,3,4,5-tetrahydrodipicolinate + H2O (R10147, EC 4.3.3.7). Catalysed by 4-hydroxy-tetrahydrodipicolinate synthase: DFI_16030, DFI_16260.
* (S)-4-Hydroxymandelate => 4-Hydroxyphenylglyoxylate. (S)-4-Hydroxymandelate + Oxygen <=> 4-Hydroxyphenylglyoxylate + Hydrogen peroxide (R06633, EC 1.1.3.46). Catalysed by 4-hydroxymandelate oxidase: DFI_08470.

Other genes on the map:
* DFI_09420: aspartate-semialdehyde dehydrogenase [K00133; EC 1.2.1.11]
